Glycerophospholipid metabolism in Flavobacterium frigidarium
Subsystem of Flavobacterium_frigidarium_S12_bc09_testmultiplegenomes (TheMEMOLab/SalmonMicrobialGenomeAtlas_SMGA), a genome-scale metabolic model of Flavobacterium frigidarium. It holds 128 reactions and 23 genes.

reaction | equation | compartment | EC | gene rule | PMID
ACOAAGPATAI15: anteisopentadecanoyl-1-acylglycerol-3-phosphate O-acyltransferase | 1-anteisopentadecanoyl-sn-glycerol 3-phosphate (12-methyl-tetradecanoyl, anteiso-C15) + fa4coa,Anteiso-C15:0 CoA Anteisopentadecanoyl-CoA -> CoA + H+ + 1,2-dianteisopentadecanoyl-sn-glycerol 3-phosphate (12-methyl-tetradecanoyl, anteiso-C15) | cytosol | - | Flavobacterium_frigidarium_S12_bc09__testmultiplegenomes.RAST.CDS.275 | -
DASYNAI15: anteisopentadecanoyl-phosphatidate cytidylyltransferase | CTP + H+ + 1,2-dianteisopentadecanoyl-sn-glycerol 3-phosphate (12-methyl-tetradecanoyl, anteiso-C15) -> CDP-1,2-dianteisopentadecanoylglycerol (12-methyl-tetradecanoyl, anteiso-C15) + Diphosphate | cytosol | - | Flavobacterium_frigidarium_S12_bc09__testmultiplegenomes.RAST.CDS.1006 | -
PSSAAI15: anteisopentadecanoyl-CDPdiacylglycerol-serine O-phosphatidyltransferase | CDP-1,2-dianteisopentadecanoylglycerol (12-methyl-tetradecanoyl, anteiso-C15) + L-serine -> CMP + H+ + Phosphatidylserine (12-methyl-tetradecanoyl, anteiso-C15) | cytosol | - | Flavobacterium_frigidarium_S12_bc09__testmultiplegenomes.RAST.CDS.2640 | -
PSDAI15: anteisopentadecanoyl-phosphatidylserine decarboxylase | H+ + Phosphatidylserine (12-methyl-tetradecanoyl, anteiso-C15) -> CO2 + Phosphatidylethanolamine (12-methyl-tetradecanoyl, anteiso-C15) | cytosol | - | Flavobacterium_frigidarium_S12_bc09__testmultiplegenomes.RAST.CDS.1005 | -
ACOAAGPATAI17: anteisoheptadecanoyl-1-acylglycerol-3-phosphate O-acyltransferase | 1-anteisoheptadecanoyl-sn-glycerol 3-phosphate (14-methyl-hexadecanoyl, anteiso-C17) + fa12coa,Anteiso-C17:0 CoA Anteisoheptadecanoyl-CoA -> CoA + 1,2-dianteisoheptadecanoyl-sn-glycerol 3-phosphate (14-methyl-hexadecanoyl, anteiso-C17) | cytosol | - | Flavobacterium_frigidarium_S12_bc09__testmultiplegenomes.RAST.CDS.275 | -
DASYNAI17: anteisoheptadecanoyl-phosphatidate cytidylyltransferase | CTP + H+ + 1,2-dianteisoheptadecanoyl-sn-glycerol 3-phosphate (14-methyl-hexadecanoyl, anteiso-C17) -> CDP-1,2-dianteisoheptadecanoylglycerol (14-methyl-hexadecanoyl, anteiso-C17) + Diphosphate | cytosol | - | Flavobacterium_frigidarium_S12_bc09__testmultiplegenomes.RAST.CDS.1006 | -
PSSAAI17: anteisoheptadecanoyl-CDPdiacylglycerol-serine O-phosphatidyltransferase | CDP-1,2-dianteisoheptadecanoylglycerol (14-methyl-hexadecanoyl, anteiso-C17) + L-serine -> CMP + H+ + Phosphatidylserine (14-methyl-hexadecanoyl, anteiso-C17) | cytosol | - | Flavobacterium_frigidarium_S12_bc09__testmultiplegenomes.RAST.CDS.2640 | -
PSDAI17: anteisoheptadecanoyl-phosphatidylserine decarboxylase | H+ + Phosphatidylserine (14-methyl-hexadecanoyl, anteiso-C17) -> CO2 + Phosphatidylethanolamine (14-methyl-hexadecanoyl, anteiso-C17) | cytosol | - | Flavobacterium_frigidarium_S12_bc09__testmultiplegenomes.RAST.CDS.1005 | -
ACOAAGPATI14: isotetradecanoyl-1-acylglycerol-3-phosphate O-acyltransferase | 1-isotetradecanoyl-sn-glycerol 3-phosphate (12-methyl-tridecanoyl, iso-C14) + fa1coa,Iso-C14:0 CoA Isotetradecanoyl-CoA -> CoA + H+ + 1,2-diisotetradecanoyl-sn-glycerol 3-phosphate (12-methyl-tridecanoyl, iso-C14) | cytosol | - | Flavobacterium_frigidarium_S12_bc09__testmultiplegenomes.RAST.CDS.275 | -
DASYNI14: isotetradecanoyl-phosphatidate cytidylyltransferase | CTP + H+ + 1,2-diisotetradecanoyl-sn-glycerol 3-phosphate (12-methyl-tridecanoyl, iso-C14) -> CDP-1,2-diisotetradecanoylglycerol (12-methyl-tridecanoyl, iso-C14) + Diphosphate | cytosol | - | Flavobacterium_frigidarium_S12_bc09__testmultiplegenomes.RAST.CDS.1006 | -
PSSAI14: isotetradecanoyl-CDPdiacylglycerol-serine O-phosphatidyltransferase | CDP-1,2-diisotetradecanoylglycerol (12-methyl-tridecanoyl, iso-C14) + L-serine -> CMP + H+ + Phosphatidylserine (12-methyl-tridecanoyl, iso-C14) | cytosol | - | Flavobacterium_frigidarium_S12_bc09__testmultiplegenomes.RAST.CDS.2640 | -
PSDI14: isotetradecanoyl-phosphatidylserine decarboxylase | H+ + Phosphatidylserine (12-methyl-tridecanoyl, iso-C14) -> CO2 + Phosphatidylethanolamine (12-methyl-tridecanoyl, iso-C14) | cytosol | - | Flavobacterium_frigidarium_S12_bc09__testmultiplegenomes.RAST.CDS.1005 | -
ACOAAGPATI15: isopentadecanoyl-1-acylglycerol-3-phosphate O-acyltransferase | 1-isopentadecanoyl-sn-glycerol 3-phosphate (13-methyl-tetradecanoyl, iso-C15) + fa3coa,Iso-C15:0 CoA Isopentadecanoyl-CoA -> CoA + H+ + 1,2-diisopentadecanoyl-sn-glycerol 3-phosphate (13-methyl-tetradecanoyl, iso-C15) | cytosol | - | Flavobacterium_frigidarium_S12_bc09__testmultiplegenomes.RAST.CDS.275 | -
DASYNI15: isopentadecanoyl-phosphatidate cytidylyltransferase | CTP + H+ + 1,2-diisopentadecanoyl-sn-glycerol 3-phosphate (13-methyl-tetradecanoyl, iso-C15) -> CDP-1,2-diisopentadecanoylglycerol (13-methyl-tetradecanoyl, iso-C15) + Diphosphate | cytosol | - | Flavobacterium_frigidarium_S12_bc09__testmultiplegenomes.RAST.CDS.1006 | -
PSSAI15: isopentadecanoyl-CDPdiacylglycerol-serine O-phosphatidyltransferase | CDP-1,2-diisopentadecanoylglycerol (13-methyl-tetradecanoyl, iso-C15) + L-serine -> CMP + H+ + Phosphatidylserine (13-methyl-tetradecanoyl, iso-C15) | cytosol | - | Flavobacterium_frigidarium_S12_bc09__testmultiplegenomes.RAST.CDS.2640 | -
PSDI15: isopentadecanoyl-phosphatidylserine decarboxylase | H+ + Phosphatidylserine (13-methyl-tetradecanoyl, iso-C15) -> CO2 + Phosphatidylethanolamine (13-methyl-tetradecanoyl, iso-C15) | cytosol | - | Flavobacterium_frigidarium_S12_bc09__testmultiplegenomes.RAST.CDS.1005 | -
ACOAAGPATI16: isohexadecanoyl-1-acylglycerol-3-phosphate O-acyltransferase | 1-isohexadecanoyl-sn-glycerol 3-phosphate (14-methyl-pentadecanoyl, iso-C16) + fa6coa,Iso-C16:0 CoA Isohexadecanoyl-CoA -> CoA + H+ + 1,2-diisohexadecanoyl-sn-glycerol 3-phosphate (14-methyl-pentadecanoyl, iso-C16) | cytosol | - | Flavobacterium_frigidarium_S12_bc09__testmultiplegenomes.RAST.CDS.275 | -
DASYNI16: isohexadecanoyl-phosphatidate cytidylyltransferase | CTP + H+ + 1,2-diisohexadecanoyl-sn-glycerol 3-phosphate (14-methyl-pentadecanoyl, iso-C16) -> CDP-1,2-diisohexadecanoylglycerol (14-methyl-pentadecanoyl, iso-C16) + Diphosphate | cytosol | - | Flavobacterium_frigidarium_S12_bc09__testmultiplegenomes.RAST.CDS.1006 | -
PSSAI16: isohexadecanoyl-CDPdiacylglycerol-serine O-phosphatidyltransferase | CDP-1,2-diisohexadecanoylglycerol (14-methyl-pentadecanoyl, iso-C16) + L-serine -> CMP + H+ + Phosphatidylserine (14-methyl-pentadecanoyl, iso-C16) | cytosol | - | Flavobacterium_frigidarium_S12_bc09__testmultiplegenomes.RAST.CDS.2640 | -
PSDI16: isohexadecanoyl-phosphatidylserine decarboxylase | H+ + Phosphatidylserine (14-methyl-pentadecanoyl, iso-C16) -> CO2 + Phosphatidylethanolamine (14-methyl-pentadecanoyl, iso-C16) | cytosol | - | Flavobacterium_frigidarium_S12_bc09__testmultiplegenomes.RAST.CDS.1005 | -
ACOAAGPATI17: isoheptadecanoyl-1-acylglycerol-3-phosphate O-acyltransferase | 1-isoheptadecanoyl-sn-glycerol 3-phosphate (15-methyl-hexadecanoyl, iso-C17) + fa11coa, Iso-C17:0 CoA Isoheptadecanoyl-CoA -> CoA + 1,2-diisoheptadecanoyl-sn-glycerol 3-phosphate (15-methyl-hexadecanoyl, iso-C17) | cytosol | - | Flavobacterium_frigidarium_S12_bc09__testmultiplegenomes.RAST.CDS.275 | -
DASYNI17: isoheptadecanoyl-phosphatidate cytidylyltransferase | CTP + H+ + 1,2-diisoheptadecanoyl-sn-glycerol 3-phosphate (15-methyl-hexadecanoyl, iso-C17) -> CDP-1,2-diisoheptadecanoylglycerol (15-methyl-hexadecanoyl, iso-C17) + Diphosphate | cytosol | - | Flavobacterium_frigidarium_S12_bc09__testmultiplegenomes.RAST.CDS.1006 | -
PSSAI17: isoheptadecanoyl-CDPdiacylglycerol-serine O-phosphatidyltransferase | CDP-1,2-diisoheptadecanoylglycerol (15-methyl-hexadecanoyl, iso-C17) + L-serine -> CMP + H+ + Phosphatidylserine (15-methyl-hexadecanoyl, iso-C17) | cytosol | - | Flavobacterium_frigidarium_S12_bc09__testmultiplegenomes.RAST.CDS.2640 | -
PSDI17: isoheptadecanoyl-phosphatidylserine decarboxylase | H+ + Phosphatidylserine (15-methyl-hexadecanoyl, iso-C17) -> CO2 + Phosphatidylethanolamine (15-methyl-hexadecanoyl, iso-C17) | cytosol | - | Flavobacterium_frigidarium_S12_bc09__testmultiplegenomes.RAST.CDS.1005 | -
AGPAT140: 1-tetradecanoyl-sn-glycerol 3-phosphate O-acyltransferase (n-C14:0) | 1-tetradecanoyl-sn-glycerol 3-phosphate + Myristoyl-ACP (n-C14:0ACP) -> acyl carrier protein + 1,2-ditetradecanoyl-sn-glycerol 3-phosphate | cytosol | 2.3.1.51 | (Flavobacterium_frigidarium_S12_bc09__testmultiplegenomes.RAST.CDS.3226 or Flavobacterium_frigidarium_S12_bc09__testmultiplegenomes.RAST.CDS.3211) or Flavobacterium_frigidarium_S12_bc09__testmultiplegenomes.RAST.CDS.275 | -
PMTCOATA: hexadecanoyl-ACP[acyl-carrier-protein] transferase | CoA + Palmitoyl-ACP (n-C16:0ACP) <-> acyl carrier protein + Palmitoyl-CoA (n-C16:0CoA) | cytosol | - | Flavobacterium_frigidarium_S12_bc09__testmultiplegenomes.RAST.CDS.462 | -
STCOATA: stearyl-ACP[acyl-carrier-protein] transferase | CoA + Octadecanoyl-ACP (n-C18:0ACP) <-> acyl carrier protein + Stearoyl-CoA (n-C18:0CoA) | cytosol | - | Flavobacterium_frigidarium_S12_bc09__testmultiplegenomes.RAST.CDS.462 | -
TDCOATA: tetradecanoyl-ACP[acyl-carrier-protein] transferase | CoA + Myristoyl-ACP (n-C14:0ACP) <-> acyl carrier protein + Tetradecanoyl-CoA (n-C14:0CoA) | cytosol | - | Flavobacterium_frigidarium_S12_bc09__testmultiplegenomes.RAST.CDS.462 | -
ACOAAGPAT140: myristoyl-1-acylglycerol-3-phosphate O-acyltransferase | 1-tetradecanoyl-sn-glycerol 3-phosphate + Tetradecanoyl-CoA (n-C14:0CoA) -> CoA + 1,2-ditetradecanoyl-sn-glycerol 3-phosphate | cytosol | - | Flavobacterium_frigidarium_S12_bc09__testmultiplegenomes.RAST.CDS.275 | -
DASYN140: CDP-diacylglycerol synthetase (n-C14:0) | CTP + H+ + 1,2-ditetradecanoyl-sn-glycerol 3-phosphate -> CDP-1,2-ditetradecanoylglycerol + Diphosphate | cytosol | 2.7.7.41 | Flavobacterium_frigidarium_S12_bc09__testmultiplegenomes.RAST.CDS.1006 | -
PSSA140: Phosphatidylserine syntase (n-C14:0) | CDP-1,2-ditetradecanoylglycerol + L-serine -> CMP + H+ + phosphatidylserine (ditetradecanoyl, n-C14:0) | cytosol | - | Flavobacterium_frigidarium_S12_bc09__testmultiplegenomes.RAST.CDS.2640 | -
PSD140: Phosphatidylserine decarboxylase (n-C14:0) | H+ + phosphatidylserine (ditetradecanoyl, n-C14:0) -> CO2 + phosphatidylethanolamine (ditetradecanoyl, n-C14:0) | cytosol | - | Flavobacterium_frigidarium_S12_bc09__testmultiplegenomes.RAST.CDS.1005 | -
ACOAAGPAT180: stearoyl-1-acylglycerol-3-phosphate O-acyltransferase | 1-octadecanoyl-sn-glycerol 3-phosphate + Stearoyl-CoA (n-C18:0CoA) -> CoA + 1,2-dioctadecanoyl-sn-glycerol 3-phosphate | cytosol | - | Flavobacterium_frigidarium_S12_bc09__testmultiplegenomes.RAST.CDS.275 | -
DASYN180: CDP-diacylglycerol synthetase (n-C18:0) | CTP + H+ + 1,2-dioctadecanoyl-sn-glycerol 3-phosphate -> CDP-1,2-dioctadecanoylglycerol + Diphosphate | cytosol | 2.7.7.41 | Flavobacterium_frigidarium_S12_bc09__testmultiplegenomes.RAST.CDS.1006 | -
PGSA180: Phosphatidylglycerol synthase (n-C18:0) | CDP-1,2-dioctadecanoylglycerol + Glycerol 3-phosphate -> CMP + H+ + Phosphatidylglycerophosphate (dioctadecanoyl, n-C18:0) | cytosol | 2.7.8.5 | - | -
PGPP180: phosphatidylglycerol phosphate phosphatase (n-C18:0) | H2O + Phosphatidylglycerophosphate (dioctadecanoyl, n-C18:0) -> Phosphatidylglycerol (dioctadecanoyl, n-C18:0) + phosphate | cytosol | 3.1.3.27 | - | -
CLPNS180: stearoyl-cardiolipin synthase | 2 Phosphatidylglycerol (dioctadecanoyl, n-C18:0) <-> cardiolipin (tetraoctadecanoyl, n-C18:0) + Glycerol | cytosol | - | - | -
GLYK: Glycerol Kinase | ATP + Glycerol -> ADP + Glycerol 3-phosphate + H+ | cytosol | 2.7.1.30 | Flavobacterium_frigidarium_S12_bc09__testmultiplegenomes.RAST.CDS.555 | -
G3PAT120: glycerol-3-phosphate acyltransferase (C12:0) | Dodecanoyl-ACP (n-C12:0ACP) + Glycerol 3-phosphate -> 1-acyl-sn-glycerol 3-phosphate(2-) + acyl carrier protein | cytosol | 2.3.1.15 | Flavobacterium_frigidarium_S12_bc09__testmultiplegenomes.RAST.CDS.1486 or Flavobacterium_frigidarium_S12_bc09__testmultiplegenomes.RAST.CDS.99 | -
AGPAT120: 1-tetradecanoyl-sn-glycerol 3-phosphate O-acyltransferase (n-C12:0) | 1-acyl-sn-glycerol 3-phosphate(2-) + Dodecanoyl-ACP (n-C12:0ACP) -> acyl carrier protein + 1,2-didodecanoyl-sn-glycerol 3-phosphate | cytosol | 2.3.1.51 | Flavobacterium_frigidarium_S12_bc09__testmultiplegenomes.RAST.CDS.275 | -
DASYN120: CDP-diacylglycerol synthetase (n-C12:0) | CTP + H+ + 1,2-didodecanoyl-sn-glycerol 3-phosphate -> CDP-1,2-didodecanoylglycerol + Diphosphate | cytosol | 2.7.7.41 | Flavobacterium_frigidarium_S12_bc09__testmultiplegenomes.RAST.CDS.1006 | -
PSSA120: Phosphatidylserine syntase (n-C12:0) | CDP-1,2-didodecanoylglycerol + L-serine -> CMP + H+ + phosphatidylserine (didodecanoyl, n-C12:0) | cytosol | 2.7.8.8 | Flavobacterium_frigidarium_S12_bc09__testmultiplegenomes.RAST.CDS.2640 | -
PSD120: Phosphatidylserine decarboxylase (n-C12:0) | H+ + phosphatidylserine (didodecanoyl, n-C12:0) -> CO2 + phosphatidylethanolamine (didodecanoyl, n-C12:0) | cytosol | 4.1.1.65 | Flavobacterium_frigidarium_S12_bc09__testmultiplegenomes.RAST.CDS.1005 | -
LPLIPAL1A120: Lysophospholipase L1 (2-acylglycerophosphotidate, n-C12:0) | 1-acyl-sn-glycerol 3-phosphate(2-) + H2O -> laurate + Glycerol 3-phosphate + H+ | cytosol | - | Flavobacterium_frigidarium_S12_bc09__testmultiplegenomes.RAST.CDS.1189 | -
G3PAT141: glycerol-3-phosphate acyltransferase (C14:1) | Glycerol 3-phosphate + cis-tetradec-7-enoyl-[acyl-carrier protein] (n-C14:1) -> 1-tetradec-7-enoyl-sn-glycerol 3-phosphate + acyl carrier protein | cytosol | 2.3.1.15 | Flavobacterium_frigidarium_S12_bc09__testmultiplegenomes.RAST.CDS.1486 or Flavobacterium_frigidarium_S12_bc09__testmultiplegenomes.RAST.CDS.99 | -
AGPAT141: 1-tetradec-7-enoyl-sn-glycerol 3-phosphate O-acyltransferase (n-C14:1) | 1-tetradec-7-enoyl-sn-glycerol 3-phosphate + cis-tetradec-7-enoyl-[acyl-carrier protein] (n-C14:1) -> acyl carrier protein + 1,2-ditetradec-7-enoyl-sn-glycerol 3-phosphate | cytosol | 2.3.1.51 | Flavobacterium_frigidarium_S12_bc09__testmultiplegenomes.RAST.CDS.275 | -
DASYN141: CDP-diacylglycerol synthetase (n-C14:1) | CTP + H+ + 1,2-ditetradec-7-enoyl-sn-glycerol 3-phosphate -> CDP-1,2-ditetradec-7-enoylglycerol + Diphosphate | cytosol | 2.7.7.41 | Flavobacterium_frigidarium_S12_bc09__testmultiplegenomes.RAST.CDS.1006 | -
PSSA141: Phosphatidylserine syntase (n-C14:1) | CDP-1,2-ditetradec-7-enoylglycerol + L-serine -> CMP + H+ + phosphatidylserine (ditetradec-7-enoyl, n-C14:1) | cytosol | - | Flavobacterium_frigidarium_S12_bc09__testmultiplegenomes.RAST.CDS.2640 | -
PSD141: Phosphatidylserine decarboxylase (n-C14:1) | H+ + phosphatidylserine (ditetradec-7-enoyl, n-C14:1) -> CO2 + phosphatidylethanolamine (ditetradec-7-enoyl, n-C14:1) | cytosol | - | Flavobacterium_frigidarium_S12_bc09__testmultiplegenomes.RAST.CDS.1005 | -
LPLIPAL1A141: Lysophospholipase L1 (2-acylglycerophosphotidate, n-C14:1) | 1-tetradec-7-enoyl-sn-glycerol 3-phosphate + H2O -> Glycerol 3-phosphate + H+ + tetradecenoate (n-C14:1) | cytosol | - | Flavobacterium_frigidarium_S12_bc09__testmultiplegenomes.RAST.CDS.1189 | -
G3PAT160: glycerol-3-phosphate acyltransferase (C16:0) | Glycerol 3-phosphate + Palmitoyl-ACP (n-C16:0ACP) -> 1-hexadecanoyl-sn-glycerol 3-phosphate + acyl carrier protein | cytosol | 2.3.1.15 | Flavobacterium_frigidarium_S12_bc09__testmultiplegenomes.RAST.CDS.99 or Flavobacterium_frigidarium_S12_bc09__testmultiplegenomes.RAST.CDS.1486 | -
ACOAAGPAT160: palmitoyl-1-acylglycerol-3-phosphate O-acyltransferase | 1-hexadecanoyl-sn-glycerol 3-phosphate + Palmitoyl-CoA (n-C16:0CoA) -> CoA + 1,2-dihexadecanoyl-sn-glycerol 3-phosphate | cytosol | - | Flavobacterium_frigidarium_S12_bc09__testmultiplegenomes.RAST.CDS.275 | -
DASYN160: CDP-diacylglycerol synthetase (n-C16:0) | CTP + H+ + 1,2-dihexadecanoyl-sn-glycerol 3-phosphate -> CDP-1,2-dihexadecanoylglycerol + Diphosphate | cytosol | 2.7.7.41 | Flavobacterium_frigidarium_S12_bc09__testmultiplegenomes.RAST.CDS.1006 | -
PSSA160: Phosphatidylserine syntase (n-C16:0) | CDP-1,2-dihexadecanoylglycerol + L-serine -> CMP + H+ + phosphatidylserine (dihexadecanoyl, n-C16:0) | cytosol | 2.7.8.8 | Flavobacterium_frigidarium_S12_bc09__testmultiplegenomes.RAST.CDS.2640 | -
PSD160: Phosphatidylserine decarboxylase (n-C16:0) | H+ + phosphatidylserine (dihexadecanoyl, n-C16:0) -> CO2 + phosphatidylethanolamine (dihexadecanoyl, n-C16:0) | cytosol | 4.1.1.65 | Flavobacterium_frigidarium_S12_bc09__testmultiplegenomes.RAST.CDS.1005 | -
AGPAT160: 1-hexadecanoyl-sn-glycerol 3-phosphate O-acyltransferase (n-C16:0) | 1-hexadecanoyl-sn-glycerol 3-phosphate + Palmitoyl-ACP (n-C16:0ACP) -> acyl carrier protein + 1,2-dihexadecanoyl-sn-glycerol 3-phosphate | cytosol | 2.3.1.51 | Flavobacterium_frigidarium_S12_bc09__testmultiplegenomes.RAST.CDS.275 | -
LPLIPAL1A160: Lysophospholipase L1 (2-acylglycerophosphotidate, n-C16:0) | 1-hexadecanoyl-sn-glycerol 3-phosphate + H2O -> Glycerol 3-phosphate + H+ + Hexadecanoate (n-C16:0) | cytosol | - | Flavobacterium_frigidarium_S12_bc09__testmultiplegenomes.RAST.CDS.1189 | -
G3PCT: glycerol-3-phosphate cytidylyltransferase | CTP + Glycerol 3-phosphate + H+ -> CDPglycerol + Diphosphate | cytosol | 2.7.7.39 | Flavobacterium_frigidarium_S12_bc09__testmultiplegenomes.RAST.CDS.1693 | -
G3PD1: Glycerol-3-Phosphate Dehydrogenase (NAD) | Glycerol 3-phosphate + NAD+ <-> Dihydroxyacetone phosphate + H+ + NADH | cytosol | 1.1.1.8, 1.1.1.94 | Flavobacterium_frigidarium_S12_bc09__testmultiplegenomes.RAST.CDS.49 | -
ALKP: Alkaline Phosphatase | Dihydroxyacetone phosphate + H2O -> glycerone + phosphate | cytosol | 3.1.3, 3.1.3.1, 3.1.3.2 | Flavobacterium_frigidarium_S12_bc09__testmultiplegenomes.RAST.CDS.748 | -
G3PD2: glycerol-3-phosphate dehydrogenase (NADP) | Glycerol 3-phosphate + NADP+ -> Dihydroxyacetone phosphate + H+ + NADPH | cytosol | 1.1.1.94 | Flavobacterium_frigidarium_S12_bc09__testmultiplegenomes.RAST.CDS.49 | -
PSSA180: Phosphatidylserine syntase (n-C18:0) | CDP-1,2-dioctadecanoylglycerol + L-serine -> CMP + H+ + phosphatidylserine (dioctadecanoyl, n-C18:0) | cytosol | 2.7.8.8 | Flavobacterium_frigidarium_S12_bc09__testmultiplegenomes.RAST.CDS.2640 | -
PSD180: Phosphatidylserine decarboxylase (n-C18:0) | H+ + phosphatidylserine (dioctadecanoyl, n-C18:0) -> CO2 + phosphatidylethanolamine (dioctadecanoyl, n-C18:0) | cytosol | 4.1.1.65 | Flavobacterium_frigidarium_S12_bc09__testmultiplegenomes.RAST.CDS.1005 | -
PLIPA1A180: Phospholipase A1 (phosphatidate, n-C18:0) | H2O + 1,2-dioctadecanoyl-sn-glycerol 3-phosphate -> 2-octadecanoyl-sn-glycerol 3-phosphate + octadecanoate (n-C18:0) | cytosol | - | Flavobacterium_frigidarium_S12_bc09__testmultiplegenomes.RAST.CDS.1029 | -
LPLIPAL2A180: Lysophospholipase L2 (2-acylglycerophosphotidate, n-C18:0) | 2-octadecanoyl-sn-glycerol 3-phosphate + H2O -> Glycerol 3-phosphate + 2 H+ + octadecanoate (n-C18:0) | cytosol | 3.1.1.5 | Flavobacterium_frigidarium_S12_bc09__testmultiplegenomes.RAST.CDS.1189 | -
AGPAT161: 1-hexadec-7-enoyl-sn-glycerol 3-phosphate O-acyltransferase (n-C16:1) | 1-hexadec-9-enoyl-sn-glycerol 3-phosphate + cis-hexadec-9-enoyl-[acyl-carrier protein] (n-C16:1) -> acyl carrier protein + 1,2-dihexadec-9-enoyl-sn-glycerol 3-phosphate | cytosol | 2.3.1.51 | Flavobacterium_frigidarium_S12_bc09__testmultiplegenomes.RAST.CDS.275 | -
DASYN161: CDP-diacylglycerol synthetase (n-C16:1) | CTP + H+ + 1,2-dihexadec-9-enoyl-sn-glycerol 3-phosphate -> CDP-1,2-dihexadec-9-enoylglycerol + Diphosphate | cytosol | 2.7.7.41 | Flavobacterium_frigidarium_S12_bc09__testmultiplegenomes.RAST.CDS.1006 | -
PSSA161: Phosphatidylserine syntase (n-C16:1) | CDP-1,2-dihexadec-9-enoylglycerol + L-serine -> CMP + H+ + phosphatidylserine (dihexadec-9-enoyl, n-C16:1) | cytosol | 2.7.8.8 | Flavobacterium_frigidarium_S12_bc09__testmultiplegenomes.RAST.CDS.2640 | -
PSD161: Phosphatidylserine decarboxylase (n-C16:1) | H+ + phosphatidylserine (dihexadec-9-enoyl, n-C16:1) -> CO2 + phosphatidylethanolamine (dihexadec-9enoyl, n-C16:1) | cytosol | 4.1.1.65 | Flavobacterium_frigidarium_S12_bc09__testmultiplegenomes.RAST.CDS.1005 | -
AGPAT180: 1-octadecanoyl-sn-glycerol 3-phosphate O-acyltransferase (n-C18:0) | 1-octadecanoyl-sn-glycerol 3-phosphate + Octadecanoyl-ACP (n-C18:0ACP) -> acyl carrier protein + 1,2-dioctadecanoyl-sn-glycerol 3-phosphate | cytosol | 2.3.1.51 | Flavobacterium_frigidarium_S12_bc09__testmultiplegenomes.RAST.CDS.275 | -
AGPAT181: 1-octadec-7-enoyl-sn-glycerol 3-phosphate O-acyltransferase (n-C18:1) | 1-octadec-11-enoyl-sn-glycerol 3-phosphate + cis-octadec-11-enoyl-[acyl-carrier protein] (n-C18:1) -> acyl carrier protein + 1,2-dioctadec-11-enoyl-sn-glycerol 3-phosphate | cytosol | 2.3.1.51 | (Flavobacterium_frigidarium_S12_bc09__testmultiplegenomes.RAST.CDS.3211 or Flavobacterium_frigidarium_S12_bc09__testmultiplegenomes.RAST.CDS.3226) or Flavobacterium_frigidarium_S12_bc09__testmultiplegenomes.RAST.CDS.275 | -
DASYN181: CDP-diacylglycerol synthetase (n-C18:1) | CTP + H+ + 1,2-dioctadec-11-enoyl-sn-glycerol 3-phosphate -> CDP-1,2-dioctadec-11-enoylglycerol + Diphosphate | cytosol | 2.7.7.41 | Flavobacterium_frigidarium_S12_bc09__testmultiplegenomes.RAST.CDS.1006 | -
PSSA181: Phosphatidylserine syntase (n-C18:1) | CDP-1,2-dioctadec-11-enoylglycerol + L-serine -> CMP + H+ + phosphatidylserine (dioctadec-11-enoyl, n-C18:1) | cytosol | 2.7.8.8 | Flavobacterium_frigidarium_S12_bc09__testmultiplegenomes.RAST.CDS.2640 | -
PSD181: Phosphatidylserine decarboxylase (n-C18:1) | H+ + phosphatidylserine (dioctadec-11-enoyl, n-C18:1) -> CO2 + phosphatidylethanolamine (dioctadec-11-enoyl, n-C18:1) | cytosol | 4.1.1.65 | Flavobacterium_frigidarium_S12_bc09__testmultiplegenomes.RAST.CDS.1005 | -
DAGK120: diacylglycerol kinase (n-C12:0) | 1,2-Diacyl-sn-glycerol (didodecanoyl, n-C12:0) + ATP -> ADP + H+ + 1,2-didodecanoyl-sn-glycerol 3-phosphate | cytosol | - | Flavobacterium_frigidarium_S12_bc09__testmultiplegenomes.RAST.CDS.2149 | -
DAGK140: diacylglycerol kinase (n-C14:0) | 1,2-Diacyl-sn-glycerol (ditetradecanoyl, n-C14:0) + ATP -> ADP + H+ + 1,2-ditetradecanoyl-sn-glycerol 3-phosphate | cytosol | - | Flavobacterium_frigidarium_S12_bc09__testmultiplegenomes.RAST.CDS.2149 | -
DAGK141: diacylglycerol kinase (n-C14:1) | 1,2-Diacyl-sn-glycerol (ditetradec-7-enoyl, n-C14:1) + ATP -> ADP + H+ + 1,2-ditetradec-7-enoyl-sn-glycerol 3-phosphate | cytosol | - | Flavobacterium_frigidarium_S12_bc09__testmultiplegenomes.RAST.CDS.2149 | -
DAGK160: diacylglycerol kinase (n-C16:0) | 1,2-Diacyl-sn-glycerol (dihexadecanoyl, n-C16:0) + ATP -> ADP + H+ + 1,2-dihexadecanoyl-sn-glycerol 3-phosphate | cytosol | 2.7.1.107 | Flavobacterium_frigidarium_S12_bc09__testmultiplegenomes.RAST.CDS.2149 | -
DAGK161: diacylglycerol kinase (n-C16:1) | 1,2-Diacyl-sn-glycerol (dihexadec-9-enoyl, n-C16:1) + ATP -> ADP + H+ + 1,2-dihexadec-9-enoyl-sn-glycerol 3-phosphate | cytosol | - | Flavobacterium_frigidarium_S12_bc09__testmultiplegenomes.RAST.CDS.2149 | -
DAGK180: diacylglycerol kinase (n-C18:0) | 1,2-Diacyl-sn-glycerol (dioctadecanoyl, n-C18:0) + ATP -> ADP + H+ + 1,2-dioctadecanoyl-sn-glycerol 3-phosphate | cytosol | - | Flavobacterium_frigidarium_S12_bc09__testmultiplegenomes.RAST.CDS.2149 | -
DAGK181: diacylglycerol kinase (n-C18:1) | 1,2-Diacyl-sn-glycerol (dioctadec-11-enoyl, n-C18:1) + ATP -> ADP + H+ + 1,2-dioctadec-11-enoyl-sn-glycerol 3-phosphate | cytosol | - | Flavobacterium_frigidarium_S12_bc09__testmultiplegenomes.RAST.CDS.2149 | -
GPDDA1: Glycerophosphodiester Phosphodiesterase (Glycerophosphocholine) | sn-Glycero-3-phosphocholine + H2O -> Choline + Glycerol 3-phosphate + H+ | cytosol | 3.1.4.2, 3.1.4.46 | Flavobacterium_frigidarium_S12_bc09__testmultiplegenomes.RAST.CDS.2894 or Flavobacterium_frigidarium_S12_bc09__testmultiplegenomes.RAST.CDS.603 or Flavobacterium_frigidarium_S12_bc09__testmultiplegenomes.RAST.CDS.2557 or Flavobacterium_frigidarium_S12_bc09__testmultiplegenomes.RAST.CDS.775 | -
GPDDA3: Glycerophosphodiester phosphodiesterase (Glycerophosphoserine) | Glycerophosphoserine + H2O -> Glycerol 3-phosphate + H+ + L-serine | cytosol | 3.1.4.46 | Flavobacterium_frigidarium_S12_bc09__testmultiplegenomes.RAST.CDS.2894 or Flavobacterium_frigidarium_S12_bc09__testmultiplegenomes.RAST.CDS.603 or Flavobacterium_frigidarium_S12_bc09__testmultiplegenomes.RAST.CDS.2557 or Flavobacterium_frigidarium_S12_bc09__testmultiplegenomes.RAST.CDS.775 | -
IAHDGK: anteisoheptadecanoyl-Diacylglycerol kinase | 1,2-Dianteisoheptadecanoyl-sn-glycerol + ATP -> ADP + H+ + 1,2-dianteisoheptadecanoyl-sn-glycerol 3-phosphate (14-methyl-hexadecanoyl, anteiso-C17) | cytosol | - | Flavobacterium_frigidarium_S12_bc09__testmultiplegenomes.RAST.CDS.2149 | -
IAPDGK: anteisopentadecanoyl-Diacylglycerol kinase | 1,2-Dianteisopentadecanoyl-sn-glycerol + ATP -> ADP + H+ + 1,2-dianteisopentadecanoyl-sn-glycerol 3-phosphate (12-methyl-tetradecanoyl, anteiso-C15) | cytosol | - | Flavobacterium_frigidarium_S12_bc09__testmultiplegenomes.RAST.CDS.2149 | -
IHDGK: isoheptadecanoyl-Diacylglycerol kinase | 1,2-Diisoheptadecanoyl-sn-glycerol + ATP -> ADP + H+ + 1,2-diisoheptadecanoyl-sn-glycerol 3-phosphate (15-methyl-hexadecanoyl, iso-C17) | cytosol | - | Flavobacterium_frigidarium_S12_bc09__testmultiplegenomes.RAST.CDS.2149 | -
IHXDGK: isohexadecanoyl-Diacylglycerol kinase | 1,2-Diisohexadecanoyl-sn-glycerol + ATP -> ADP + H+ + 1,2-diisohexadecanoyl-sn-glycerol 3-phosphate (14-methyl-pentadecanoyl, iso-C16) | cytosol | - | Flavobacterium_frigidarium_S12_bc09__testmultiplegenomes.RAST.CDS.2149 | -
IPDGK: isopentadecanoyl-Diacylglycerol kinase | 1,2-Diisopentadecanoyl-sn-glycerol + ATP -> ADP + H+ + 1,2-diisopentadecanoyl-sn-glycerol 3-phosphate (13-methyl-tetradecanoyl, iso-C15) | cytosol | - | Flavobacterium_frigidarium_S12_bc09__testmultiplegenomes.RAST.CDS.2149 | -
ITDGK: isotetradecanoyl-Diacylglycerol kinase | 1,2-Diisotetradecanoyl-sn-glycerol + ATP -> ADP + H+ + 1,2-diisotetradecanoyl-sn-glycerol 3-phosphate (12-methyl-tridecanoyl, iso-C14) | cytosol | - | Flavobacterium_frigidarium_S12_bc09__testmultiplegenomes.RAST.CDS.2149 | -
LPLIPAL1A140: Lysophospholipase L1 (2-acylglycerophosphotidate, n-C14:0) | 1-tetradecanoyl-sn-glycerol 3-phosphate + H2O -> Glycerol 3-phosphate + H+ + tetradecanoate (n-C14:0) | cytosol | - | Flavobacterium_frigidarium_S12_bc09__testmultiplegenomes.RAST.CDS.1189 | -
LPLIPAL1A161: Lysophospholipase L1 (2-acylglycerophosphotidate, n-C16:1) | 1-hexadec-9-enoyl-sn-glycerol 3-phosphate + H2O -> Glycerol 3-phosphate + H+ + Hexadecenoate (n-C16:1) | cytosol | - | Flavobacterium_frigidarium_S12_bc09__testmultiplegenomes.RAST.CDS.1189 | -
LPLIPAL1A180: Lysophospholipase L1 (2-acylglycerophosphotidate, n-C18:0) | 1-octadecanoyl-sn-glycerol 3-phosphate + H2O -> Glycerol 3-phosphate + H+ + octadecanoate (n-C18:0) | cytosol | - | Flavobacterium_frigidarium_S12_bc09__testmultiplegenomes.RAST.CDS.1189 | -
LPLIPAL1A181: Lysophospholipase L1 (2-acylglycerophosphotidate, n-C18:1) | 1-octadec-11-enoyl-sn-glycerol 3-phosphate + H2O -> Glycerol 3-phosphate + H+ + octadecenoate (n-C18:1) | cytosol | - | Flavobacterium_frigidarium_S12_bc09__testmultiplegenomes.RAST.CDS.1189 | -
LPLIPAL1E120: Lysophospholipase L1 (2-acylglycerophosphoethanolamine, n-C12:0) | 1-Acyl-sn-glycero-3-phosphoethanolamine (n-C12:0) + H2O -> laurate + sn-Glycero-3-phosphoethanolamine + H+ | cytosol | - | Flavobacterium_frigidarium_S12_bc09__testmultiplegenomes.RAST.CDS.1189 | -
GPDDA2: Glycerophosphodiester phosphodiesterase (Glycerophosphoethanolamine) | sn-Glycero-3-phosphoethanolamine + H2O -> Ethanolamine + Glycerol 3-phosphate + H+ | cytosol | 3.1.4.2, 3.1.4.46 | Flavobacterium_frigidarium_S12_bc09__testmultiplegenomes.RAST.CDS.775 or Flavobacterium_frigidarium_S12_bc09__testmultiplegenomes.RAST.CDS.2894 or Flavobacterium_frigidarium_S12_bc09__testmultiplegenomes.RAST.CDS.603 or Flavobacterium_frigidarium_S12_bc09__testmultiplegenomes.RAST.CDS.2557 | -
LPLIPAL1E140: Lysophospholipase L1 (2-acylglycerophosphoethanolamine, n-C14:0) | 1-Acyl-sn-glycero-3-phosphoethanolamine (n-C14:0) + H2O -> sn-Glycero-3-phosphoethanolamine + H+ + tetradecanoate (n-C14:0) | cytosol | - | Flavobacterium_frigidarium_S12_bc09__testmultiplegenomes.RAST.CDS.1189 | -
LPLIPAL1E141: Lysophospholipase L1 (2-acylglycerophosphoethanolamine, n-C14:1) | 1-Acyl-sn-glycero-3-phosphoethanolamine (n-C14:1) + H2O -> sn-Glycero-3-phosphoethanolamine + H+ + tetradecenoate (n-C14:1) | cytosol | - | Flavobacterium_frigidarium_S12_bc09__testmultiplegenomes.RAST.CDS.1189 | -
LPLIPAL1E160: Lysophospholipase L1 (2-acylglycerophosphoethanolamine, n-C16:0) | 1-Acyl-sn-glycero-3-phosphoethanolamine (n-C16:0) + H2O -> sn-Glycero-3-phosphoethanolamine + H+ + Hexadecanoate (n-C16:0) | cytosol | - | Flavobacterium_frigidarium_S12_bc09__testmultiplegenomes.RAST.CDS.1189 | -
LPLIPAL1E161: Lysophospholipase L1 (2-acylglycerophosphoethanolamine, n-C16:1) | 1-Acyl-sn-glycero-3-phosphoethanolamine (n-C16:1) + H2O -> sn-Glycero-3-phosphoethanolamine + H+ + Hexadecenoate (n-C16:1) | cytosol | - | Flavobacterium_frigidarium_S12_bc09__testmultiplegenomes.RAST.CDS.1189 | -
LPLIPAL1G120: Lysophospholipase L1 (2-acylglycerophosphoglycerol, n-C12:0) | 1-Acyl-sn-glycero-3-phosphoglycerol (n-C12:0) + H2O -> laurate + Glycerophosphoglycerol + H+ | cytosol | - | Flavobacterium_frigidarium_S12_bc09__testmultiplegenomes.RAST.CDS.1189 | -
GPDDA4: Glycerophosphodiester phosphodiesterase (Glycerophosphoglycerol) | Glycerophosphoglycerol + H2O -> Glycerol 3-phosphate + Glycerol + H+ | cytosol | 3.1.4.46 | Flavobacterium_frigidarium_S12_bc09__testmultiplegenomes.RAST.CDS.2557 or Flavobacterium_frigidarium_S12_bc09__testmultiplegenomes.RAST.CDS.603 or Flavobacterium_frigidarium_S12_bc09__testmultiplegenomes.RAST.CDS.2894 or Flavobacterium_frigidarium_S12_bc09__testmultiplegenomes.RAST.CDS.775 | -
LPLIPAL1G140: Lysophospholipase L1 (2-acylglycerophosphoglycerol, n-C14:0) | 1-Acyl-sn-glycero-3-phosphoglycerol (n-C14:0) + H2O -> Glycerophosphoglycerol + H+ + tetradecanoate (n-C14:0) | cytosol | - | Flavobacterium_frigidarium_S12_bc09__testmultiplegenomes.RAST.CDS.1189 | -
LPLIPAL1G141: Lysophospholipase L1 (2-acylglycerophosphoglycerol, n-C14:1) | 1-Acyl-sn-glycero-3-phosphoglycerol (n-C14:1) + H2O -> Glycerophosphoglycerol + H+ + tetradecenoate (n-C14:1) | cytosol | - | Flavobacterium_frigidarium_S12_bc09__testmultiplegenomes.RAST.CDS.1189 | -
LPLIPAL1G160: Lysophospholipase L1 (2-acylglycerophosphoglycerol, n-C16:0) | 1-Acyl-sn-glycero-3-phosphoglycerol (n-C16:0) + H2O -> Glycerophosphoglycerol + H+ + Hexadecanoate (n-C16:0) | cytosol | - | Flavobacterium_frigidarium_S12_bc09__testmultiplegenomes.RAST.CDS.1189 | -
LPLIPAL1G161: Lysophospholipase L1 (2-acylglycerophosphoglycerol, n-C16:1) | 1-Acyl-sn-glycero-3-phosphoglycerol (n-C16:1) + H2O -> Glycerophosphoglycerol + H+ + Hexadecenoate (n-C16:1) | cytosol | - | Flavobacterium_frigidarium_S12_bc09__testmultiplegenomes.RAST.CDS.1189 | -
LPLIPAL1G180: Lysophospholipase L1 (2-acylglycerophosphoglycerol, n-C18:0) | 1-Acyl-sn-glycero-3-phosphoglycerol (n-C18:0) + H2O -> Glycerophosphoglycerol + H+ + octadecanoate (n-C18:0) | cytosol | - | Flavobacterium_frigidarium_S12_bc09__testmultiplegenomes.RAST.CDS.1189 | -
LPLIPAL1G181: Lysophospholipase L1 (2-acylglycerophosphoglycerol, n-C18:1) | 1-Acyl-sn-glycero-3-phosphoglycerol (n-C18:1) + H2O -> Glycerophosphoglycerol + H+ + octadecenoate (n-C18:1) | cytosol | - | Flavobacterium_frigidarium_S12_bc09__testmultiplegenomes.RAST.CDS.1189 | -
LPLIPAL2A120: Lysophospholipase L2 (2-acylglycerophosphotidate, n-C12:0) | 2-dodecanoyl-sn-glycerol 3-phosphate + H2O -> laurate + Glycerol 3-phosphate + 2 H+ | cytosol | 3.1.1.5 | Flavobacterium_frigidarium_S12_bc09__testmultiplegenomes.RAST.CDS.1189 | -
LPLIPAL2A140: Lysophospholipase L2 (2-acylglycerophosphotidate, n-C14:0) | 2-tetradecanoyl-sn-glycerol 3-phosphate + H2O -> Glycerol 3-phosphate + 2 H+ + tetradecanoate (n-C14:0) | cytosol | 3.1.1.5 | Flavobacterium_frigidarium_S12_bc09__testmultiplegenomes.RAST.CDS.1189 | -
LPLIPAL2A141: Lysophospholipase L2 (2-acylglycerophosphotidate, n-C14:1) | 2-tetradec-7-enoyl-sn-glycerol 3-phosphate + H2O -> Glycerol 3-phosphate + 2 H+ + tetradecenoate (n-C14:1) | cytosol | 3.1.1.5 | Flavobacterium_frigidarium_S12_bc09__testmultiplegenomes.RAST.CDS.1189 | -
LPLIPAL2A160: Lysophospholipase L2 (2-acylglycerophosphotidate, n-C16:0) | 2-hexadecanoyl-sn-glycerol 3-phosphate + H2O -> Glycerol 3-phosphate + 2 H+ + Hexadecanoate (n-C16:0) | cytosol | 3.1.1.5 | Flavobacterium_frigidarium_S12_bc09__testmultiplegenomes.RAST.CDS.1189 | -
LPLIPAL2A161: Lysophospholipase L2 (2-acylglycerophosphotidate, n-C16:1) | 2-hexadec-9-enoyl-sn-glycerol 3-phosphate + H2O -> Glycerol 3-phosphate + 2 H+ + Hexadecenoate (n-C16:1) | cytosol | - | Flavobacterium_frigidarium_S12_bc09__testmultiplegenomes.RAST.CDS.1189 | -
LPLIPAL2A181: Lysophospholipase L2 (2-acylglycerophosphotidate, n-C18:1) | 2-octadec-11-enoyl-sn-glycerol 3-phosphate + H2O -> Glycerol 3-phosphate + 2 H+ + octadecenoate (n-C18:1) | cytosol | - | Flavobacterium_frigidarium_S12_bc09__testmultiplegenomes.RAST.CDS.1189 | -
LPLIPAL2E120: Lysophospholipase L2 (2-acylglycerophosphoethanolamine, n-C12:0) | 2-Acyl-sn-glycero-3-phosphoethanolamine (n-C12:0) + H2O -> laurate + sn-Glycero-3-phosphoethanolamine + H+ | cytosol | - | Flavobacterium_frigidarium_S12_bc09__testmultiplegenomes.RAST.CDS.1189 | -
LPLIPAL2E140: Lysophospholipase L2 (2-acylglycerophosphoethanolamine, n-C14:0) | 2-Acyl-sn-glycero-3-phosphoethanolamine (n-C14:0) + H2O -> sn-Glycero-3-phosphoethanolamine + H+ + tetradecanoate (n-C14:0) | cytosol | - | Flavobacterium_frigidarium_S12_bc09__testmultiplegenomes.RAST.CDS.1189 | -
LPLIPAL2E141: Lysophospholipase L2 (2-acylglycerophosphoethanolamine, n-C14:1) | 2-Acyl-sn-glycero-3-phosphoethanolamine (n-C14:1) + H2O -> sn-Glycero-3-phosphoethanolamine + H+ + tetradecenoate (n-C14:1) | cytosol | - | Flavobacterium_frigidarium_S12_bc09__testmultiplegenomes.RAST.CDS.1189 | -
LPLIPAL2E160: Lysophospholipase L2 (2-acylglycerophosphoethanolamine, n-C16:0) | 2-Acyl-sn-glycero-3-phosphoethanolamine (n-C16:0) + H2O -> sn-Glycero-3-phosphoethanolamine + H+ + Hexadecanoate (n-C16:0) | cytosol | 3.1.1.5 | Flavobacterium_frigidarium_S12_bc09__testmultiplegenomes.RAST.CDS.1189 | -
LPLIPAL2E161: Lysophospholipase L2 (2-acylglycerophosphoethanolamine, n-C16:1) | 2-Acyl-sn-glycero-3-phosphoethanolamine (n-C16:1) + H2O -> sn-Glycero-3-phosphoethanolamine + H+ + Hexadecenoate (n-C16:1) | cytosol | - | Flavobacterium_frigidarium_S12_bc09__testmultiplegenomes.RAST.CDS.1189 | -
LPLIPAL2E180: Lysophospholipase L2 (2-acylglycerophosphoethanolamine, n-C18:0) | 2-Acyl-sn-glycero-3-phosphoethanolamine (n-C18:0) + H2O -> sn-Glycero-3-phosphoethanolamine + H+ + octadecanoate (n-C18:0) | cytosol | 3.1.1.5 | Flavobacterium_frigidarium_S12_bc09__testmultiplegenomes.RAST.CDS.1189 | -
LPLIPAL2E181: Lysophospholipase L2 (2-acylglycerophosphoethanolamine, n-C18:1) | 2-Acyl-sn-glycero-3-phosphoethanolamine (n-C18:1) + H2O -> sn-Glycero-3-phosphoethanolamine + H+ + octadecenoate (n-C18:1) | cytosol | - | Flavobacterium_frigidarium_S12_bc09__testmultiplegenomes.RAST.CDS.1189 | -
LPLIPAL2G120: Lysophospholipase L2 (2-acylglycerophosphoglycerol, n-C12:0) | 2-Acyl-sn-glycero-3-phosphoglycerol (n-C12:0) + H2O -> laurate + Glycerophosphoglycerol + H+ | cytosol | - | Flavobacterium_frigidarium_S12_bc09__testmultiplegenomes.RAST.CDS.1189 | -
LPLIPAL2G140: Lysophospholipase L2 (2-acylglycerophosphoglycerol, n-C14:0) | 2-Acyl-sn-glycero-3-phosphoglycerol (n-C14:0) + H2O -> Glycerophosphoglycerol + H+ + tetradecanoate (n-C14:0) | cytosol | - | Flavobacterium_frigidarium_S12_bc09__testmultiplegenomes.RAST.CDS.1189 | -
LPLIPAL2G141: Lysophospholipase L2 (2-acylglycerophosphoglycerol, n-C14:1) | 2-Acyl-sn-glycero-3-phosphoglycerol (n-C14:1) + H2O -> Glycerophosphoglycerol + H+ + tetradecenoate (n-C14:1) | cytosol | - | Flavobacterium_frigidarium_S12_bc09__testmultiplegenomes.RAST.CDS.1189 | -
LPLIPAL2G160: Lysophospholipase L2 (2-acylglycerophosphoglycerol, n-C16:0) | 2-Acyl-sn-glycero-3-phosphoglycerol (n-C16:0) + H2O -> Glycerophosphoglycerol + H+ + Hexadecanoate (n-C16:0) | cytosol | - | Flavobacterium_frigidarium_S12_bc09__testmultiplegenomes.RAST.CDS.1189 | -
LPLIPAL2G161: Lysophospholipase L2 (2-acylglycerophosphoglycerol, n-C16:1) | 2-Acyl-sn-glycero-3-phosphoglycerol (n-C16:1) + H2O -> Glycerophosphoglycerol + H+ + Hexadecenoate (n-C16:1) | cytosol | - | Flavobacterium_frigidarium_S12_bc09__testmultiplegenomes.RAST.CDS.1189 | -
LPLIPAL2G180: Lysophospholipase L2 (2-acylglycerophosphoglycerol, n-C18:0) | 2-Acyl-sn-glycero-3-phosphoglycerol (n-C18:0) + H2O -> Glycerophosphoglycerol + H+ + octadecanoate (n-C18:0) | cytosol | - | Flavobacterium_frigidarium_S12_bc09__testmultiplegenomes.RAST.CDS.1189 | -
LPLIPAL2G181: Lysophospholipase L2 (2-acylglycerophosphoglycerol, n-C18:1) | 2-Acyl-sn-glycero-3-phosphoglycerol (n-C18:1) + H2O -> Glycerophosphoglycerol + H+ + octadecenoate (n-C18:1) | cytosol | - | Flavobacterium_frigidarium_S12_bc09__testmultiplegenomes.RAST.CDS.1189 | -
MALACPS: Malonyl-ACP synthase | Acetoacetyl-ACP + CO2 + CoA -> Acetyl-CoA + H+ + Malonyl-[acyl-carrier protein] | cytosol | - | Flavobacterium_frigidarium_S12_bc09__testmultiplegenomes.RAST.CDS.2593 or Flavobacterium_frigidarium_S12_bc09__testmultiplegenomes.RAST.CDS.2741 or Flavobacterium_frigidarium_S12_bc09__testmultiplegenomes.RAST.CDS.179 | -